Heme biosynthesis in Claveliimonas bilis c-25

Genome GCF_020892095.1 (Clostridia); 6 of 14 orthologous groups present.

- GlnS, Glutamyl-tRNA synthetase (COG0008; EC 6.1.1.17): EUBC25_RS00990 (WP_230106399.1, 487 aa), EUBC25_RS01205 (WP_230106440.1, 555 aa)
- HemC, Porphobilinogen deaminase (COG0181; EC 2.5.1.61): EUBC25_RS10715 (WP_230105474.1, 299 aa)
- HemD, Uroporphyrinogen-III synthase (COG1587; EC 4.2.1.75): EUBC25_RS10720 (WP_230105475.1, 504 aa)
- HemN, Coproporphyrinogen III oxidase, SAM-dependent (COG0635; EC 1.3.98.3): EUBC25_RS01585 (WP_230106508.1, 491 aa), EUBC25_RS11310 (WP_230105585.1, 366 aa)
- FldA, Protoporphyrinogen IX dehydrogenase (menaquionone) (COG0716; EC 1.3.5.3): EUBC25_RS07890 (WP_230104965.1, 199 aa), EUBC25_RS07915 (WP_230104970.1, 227 aa), EUBC25_RS08235 (WP_230105026.1, 174 aa), EUBC25_RS09920 (WP_230105328.1, 156 aa), EUBC25_RS10175 (WP_230105374.1, 225 aa), EUBC25_RS12205 (WP_230105756.1, 265 aa)
- CysG2, Siroheme synthase (precorrin-2 oxidase/ferrochelatase domain) (COG1648; EC 1.3.1.76): EUBC25_RS10710 (WP_230105473.1, 153 aa)
Not found in this genome: HemA (COG0373), HemL (COG0001), HemB (COG0113), HemE (COG0407), HemF (COG0408), HemY (COG1232), HemJ (COG1981), HemH (COG0276)
